Vesicle trafficking > endocytic trafficking > Retromer-mediated protein recycling > Retromer complex > component VPS35
Medicago truncatula, MapMan bin assignment (PLAZA 5.0)

Identifier: 22.4.2.1.1
Parent bin: Vesicle trafficking > endocytic trafficking > Retromer-mediated protein recycling > Retromer complex

Genes assigned to this bin (2):
- Medtr5g022610
- Medtr1g025610
